EMBL GEMs Streptomyces virginiae NRRL ISP 5094: Butanoate metabolism
Organism: Streptomyces virginiae NRRL ISP 5094
3 reactions and 4 genes.
The model file names no subsystems; reactions are grouped by the subsystem or pathway that their identifiers have in BiGG, VMH, KEGG or MetaCyc, so a group may be only a fragment of its pathway.

1. Acetoin dehydrogenase, EC 1.1.1.303
   NAD+ + R Acetoin -> H+ + NADH + Diacetyl  (cytosol)
   Genes: WP_030899082.1

2. Acetoin dehydrogenase
   NADP+ + R Acetoin -> H+ + NADPH + Diacetyl  (cytosol)
   Genes: WP_030899082.1

3. HCO3 equilibration reaction, EC 4.2.1.1
   CO2 + H2O <-> H+ + Bicarbonate  (cytosol)
   Genes: WP_030819876.1 or WP_030830494.1 or WP_051784914.1 (can also be spontaneous)

Genes: WP_030899082.1, WP_030819876.1, WP_030830494.1, WP_051784914.1